Glycerophospholipid metabolism in Sedimentibacter saalensis

Class: Membrane lipid metabolism. Proteins placed by automatic annotation (unreviewed entries).

Member: glycerol-3-phosphate dehydrogenase [NAD(P)(+)] (EC 1.1.1.94); glycerol-3-phosphate dehydrogenase (NAD(+)) (EC 1.1.1.8). Genes: gpsA (LY60_02221, A0A562J9M1)
  sn-glycerol 3-phosphate + NAD(+) = dihydroxyacetone phosphate + NADH + H(+) [RHEA:11092]
  sn-glycerol 3-phosphate + NADP(+) = dihydroxyacetone phosphate + NADPH + H(+) [RHEA:11096]
